L-methionine biosynthesis via salvage pathway in Bacillus thuringiensis

Class: Amino-acid biosynthesis. Proteins placed by automatic annotation (unreviewed entries).

Sub-pathway: S-methyl-5-thio-alpha-D-ribose 1-phosphate from S-methyl-5'-thioadenosine (hydrolase route)
Step 1 of 2: adenosylhomocysteine nucleosidase (EC 3.2.2.9); methylthioadenosine nucleosidase (EC 3.2.2.16). Genes: mtnN (CAB88_22450, A0A0Q0R4C3)
  S-methyl-5'-thioadenosine + H2O = 5-(methylsulfanyl)-D-ribose + adenine [RHEA:13617]
  S-adenosyl-L-homocysteine + H2O = S-(5-deoxy-D-ribos-5-yl)-L-homocysteine + adenine [RHEA:17805]
  5'-deoxyadenosine + H2O = 5-deoxy-D-ribose + adenine [RHEA:29859]
Step 2 of 2: S-methyl-5-thioribose kinase (EC 2.7.1.100). Genes: mtnK (CAB88_20640, A0A1B1LBE5)
  5-(methylsulfanyl)-D-ribose + ATP = 5-(methylsulfanyl)-alpha-D-ribose 1-phosphate + ADP + H(+) [RHEA:22312]

Sub-pathway: L-methionine from S-methyl-5-thio-alpha-D-ribose 1-phosphate
Step 1 of 6: S-methyl-5-thioribose-1-phosphate isomerase (EC 5.3.1.23). Genes: mtnA (CAB88_20635, A0A1W6WS04)
  5-(methylsulfanyl)-alpha-D-ribose 1-phosphate = 5-(methylsulfanyl)-D-ribulose 1-phosphate [RHEA:19989]
Step 2 of 6: methylthioribulose 1-phosphate dehydratase (EC 4.2.1.109). Genes: mtnB (CAB88_20665, A0A0K0QGH7), mtnB (CAB88_06270, A0A1W6WJE6)
  5-(methylsulfanyl)-D-ribulose 1-phosphate = 5-methylsulfanyl-2,3-dioxopentyl phosphate + H2O [RHEA:15549]
Step 3 of 6: 2,3-diketo-5-methylthiopentyl-1-phosphate enolase (EC 5.3.2.5). Genes: mtnW (CAB88_20655, A0A1W6WRZ6)
  5-methylsulfanyl-2,3-dioxopentyl phosphate = 2-hydroxy-5-methylsulfanyl-3-oxopent-1-enyl phosphate [RHEA:18769]
Step 4 of 6: 2-hydroxy-3-keto-5-methylthiopentenyl-1-phosphate phosphatase (EC 3.1.3.87). Genes: mtnX (CAB88_20660, A0A1W6WRX5)
  2-hydroxy-5-methylsulfanyl-3-oxopent-1-enyl phosphate + H2O = 1,2-dihydroxy-5-(methylsulfanyl)pent-1-en-3-one + phosphate [RHEA:14481]
Step 5 of 6: acireductone dioxygenase (Fe(2+)-requiring) (EC 1.13.11.54); acireductone dioxygenase (Ni(2+)-requiring) (EC 1.13.11.53). Genes: mtnD (CAB88_20670, A0A1B1LB38)
  1,2-dihydroxy-5-(methylsulfanyl)pent-1-en-3-one + O2 = 4-methylsulfanyl-2-oxobutanoate + formate + 2 H(+) [RHEA:24504]
  1,2-dihydroxy-5-(methylsulfanyl)pent-1-en-3-one + O2 = 3-(methylsulfanyl)propanoate + CO + formate + 2 H(+) [RHEA:14161]

Not placed at a step:
Other members. Genes: CAB88_14610 (A0A1W6WNS8), CAB88_12650 (A0A1W6WWQ4)
